EMBL GEMs Mesoplasma chauliocola ATCC 49578: genome-scale metabolic model of Mesoplasma chauliocola ATCC 49578
Built automatically with CarveMe from the RefSeq genome (Machado et al. 2018, PMID 30192979).

The model has 546 reactions, 447 metabolites and 136 genes. Metabolites by compartment: cytosol 326, extracellular space 84, periplasm 37.
The model file names no subsystems; reactions are grouped by the subsystem or pathway that their identifiers have in BiGG, VMH, KEGG or MetaCyc, so a group may be only a fragment of its pathway.

Subsystems (reactions, genes):
- Exchange and demand reactions: 84, 0
- Nucleotide Salvage Pathway: 56, 22
- Glycerophospholipid metabolism: 52, 8
- Transport: 49, 21
- Cofactor and Prosthetic Group Biosynthesis: 32, 14
- Alternate Carbon Metabolism: 31, 23
- Transport, extracellular: 30, 4
- Transport, Inner Membrane: 28, 5
- Cell Envelope Biosynthesis: 16, 0
- Glycolysis / Gluconeogenesis: 15, 16
- Membrane Lipid Metabolism: 13, 1
- Purine and Pyrimidine Biosynthesis: 13, 7
- Transport, Outer Membrane Porin: 9, 0
- Pentose phosphate pathway: 8, 5
- Nucleotides and nucleic acids: 6, 2
- Reactions with no subsystem: 6, 1
- Arginine and proline metabolism: 6, 5
- Fatty acid synthesis: 5, 0
- Folate Metabolism: 5, 1
- Pyruvate metabolism: 4, 2
- Methionine Metabolism: 4, 2
- Carbohydrates and related molecules: 4, 2
- Oxidative Phosphorylation: 4, 3
- Pyrimidine metabolism: 4, 3
- Inorganic Ion Transport and Metabolism: 4, 3
- ATP-driven transport: 3, 0
- Butanoate metabolism: 3, 1
- Fatty Acid Metabolism: 3, 0
- Sterol Biosynthesis: 3, 0
- Threonine and Lysine Metabolism: 3, 1
- Nucleotide Metabolism: 2, 2
- Nucleotides: 2, 1
- Cysteine Metabolism: 2, 4
- Aromatic Compound degradation: 2, 0
- Purine metabolism: 2, 2
- Glycine and Serine Metabolism: 2, 2
- Methylglyoxal Metabolism: 2, 1
- Biomass and maintenance functions: 2, 3
- Gluconeogenesis: 2, 0
- Citric Acid Cycle: 2, 0
- IMP Biosynthesis: 1, 0
- Sulfur metabolism: 1, 0
- Urea cycle/amino group metabolism: 1, 0
- Alanine and Aspartate Metabolism: 1, 0
- Starch and sucrose metabolism: 1, 1
- Cellulose Metabolism: 1, 0
- Transport, Outer Membrane: 1, 0
- Fructose and mannose metabolism: 1, 1
- Glycine, serine and threonine metabolism: 1, 0
- One carbon pool by folate: 1, 0
- Calvin cycle/Pentose phosphate pathway: 1, 0
- Polyprenyl Metabolism: 1, 0
- Vitamins and Cofactor Biosynthesis: 1, 0
- NAD Metabolism: 1, 1
- TCA cycle: 1, 1
- Anaplerotic Reactions: 1, 1
- Histidine metabolism: 1, 1
- Raffinose Metabolism: 1, 2
- Amino acids and related molecules: 1, 0
- Glycogen and sucrose metabolism: 1, 0
- Oxidoreduction of electron transfer metabolites: 1, 1
- Glycine, serine, alanine, and threonine metabolism: 1, 0
- Tyrosine, Tryptophan, and Phenylalanine Metabolism: 1, 0

Biomass reaction Biomass reaction: 0.000215957 10-Formyltetrahydrofolate + 0.497466 L-Alanine + 0.000215957 S-Adenosyl-L-methionine + 0.286451 L-Arginine + 0.233442 L-Asparagine + 0.233442 L-Aspartate + 52.4155 ATP + 0.00504062 Calcium + 0.00504062 Chloride + 0.000557809 Coenzyme A + 9.68419e-05 Co2+ + 0.129292 CTP + 0.000686609 Cu2+ + 0.0886878 L-Cysteine + 0.0253397 DATP + 0.0261638 DCTP + 0.0261638 DGTP + 0.0253397 DTTP + 0.000215957 Flavin adenine dinucleotide oxidized + 0.00650293 Fe2+ + 0.00756142 Fe3+ + 0.254849 L-Glutamine + 0.254849 L-Glutamate + 0.59329 Glycine + 0.208303 GTP + 47.0666 H2O + 0.0917461 L-Histidine + 0.281354 L-Isoleucine + 0.189029 Potassium + 0.436303 L-Leucine + 0.332324 L-Lysine + 0.148832 L-Methionine + 0.00840103 Magnesium + 0.000215957 5,10-Methylenetetrahydrofolate + 0.000669178 Mn2+ + 9.68419e-05 Menaquinol 8 + 0.00177318 Nicotinamide adenine dinucleotide + 0.000432883 Nicotinamide adenine dinucleotide phosphate + 0.179414 L-Phenylalanine + 0.214074 L-Proline + 0.000215957 Pyridoxal 5'-phosphate + 0.000215957 Riboflavin + 0.208977 L-Serine + 0.004201 Sulfate + 0.000215957 5,6,7,8-Tetrahydrofolate + 0.000215957 Thiamine diphosphate + 0.245675 L-Threonine + 0.0550478 L-Tryptophan + 0.133541 L-Tyrosine + 0.0968419 Undecaprenyl-diphospho-N-acetylmuramoyl-(N-acetylglucosamine)-L-ala-D-glu-meso-2,6-diaminopimeloyl-D-ala-D-ala + 0.139553 UTP + 0.409798 L-Valine + 0.000330231 Zinc => 52.2462 ADP + 52.2462 H+ + 52.242 Phosphate + 0.749462 Diphosphate